L-histidine biosynthesis in Methanocaldococcus infernus ME

Class: Amino-acid biosynthesis. Proteins placed by automatic annotation (unreviewed entries).

Sub-pathway: L-histidine from 5-phospho-alpha-D-ribose 1-diphosphate
Step 1 of 9: ATP phosphoribosyltransferase (EC 2.4.2.17). Genes: hisG (Metin_0781, D5VS94)
  1-(5-phospho-beta-D-ribosyl)-ATP + diphosphate = 5-phospho-alpha-D-ribose 1-diphosphate + ATP [RHEA:18473]
Step 2 of 9: phosphoribosyl-ATP diphosphatase (EC 3.6.1.31). Genes: hisE (Metin_0598, D5VRR4)
  1-(5-phospho-beta-D-ribosyl)-ATP + H2O = 1-(5-phospho-beta-D-ribosyl)-5'-AMP + diphosphate + H(+) [RHEA:22828]
Step 3 of 9: phosphoribosyl-AMP cyclohydrolase (EC 3.5.4.19). Genes: hisI (Metin_0168, D5VQI7)
  1-(5-phospho-beta-D-ribosyl)-5'-AMP + H2O = 1-(5-phospho-beta-D-ribosyl)-5-[(5-phospho-beta-D-ribosylamino)methylideneamino]imidazole-4-carboxamide [RHEA:20049]
Step 4 of 9: 1-(5-phosphoribosyl)-5-[(5-phosphoribosylamino)methylideneamino]imidazole-4-carboxamide isomerase (EC 5.3.1.16). Genes: hisA (Metin_0741, D5VS55)
  1-(5-phospho-beta-D-ribosyl)-5-[(5-phospho-beta-D-ribosylamino)methylideneamino]imidazole-4-carboxamide = 5-[(5-phospho-1-deoxy-D-ribulos-1-ylimino)methylamino]-1-(5-phospho-beta-D-ribosyl)imidazole-4-carboxamide [RHEA:15469]
Step 5 of 9: imidazole glycerol-phosphate synthase (EC 4.3.2.10). Genes: hisF (Metin_1274, D5VTM1)
  5-[(5-phospho-1-deoxy-D-ribulos-1-ylimino)methylamino]-1-(5-phospho-beta-D-ribosyl)imidazole-4-carboxamide + L-glutamine = D-erythro-1-(imidazol-4-yl)glycerol 3-phosphate + 5-amino-1-(5-phospho-beta-D-ribosyl)imidazole-4-carboxamide + L-glutamate + H(+) [RHEA:24793]
Step 5 of 9: imidazole glycerol-phosphate synthase (EC 4.3.2.10); glutaminase (EC 3.5.1.2). Genes: hisH (Metin_0818, D5VSD0)
  5-[(5-phospho-1-deoxy-D-ribulos-1-ylimino)methylamino]-1-(5-phospho-beta-D-ribosyl)imidazole-4-carboxamide + L-glutamine = D-erythro-1-(imidazol-4-yl)glycerol 3-phosphate + 5-amino-1-(5-phospho-beta-D-ribosyl)imidazole-4-carboxamide + L-glutamate + H(+) [RHEA:24793]
  L-glutamine + H2O = L-glutamate + NH4(+) [RHEA:15889]
Step 6 of 9: imidazoleglycerol-phosphate dehydratase (EC 4.2.1.19). Genes: hisB (Metin_1159, D5VTA9)
  D-erythro-1-(imidazol-4-yl)glycerol 3-phosphate = 3-(imidazol-4-yl)-2-oxopropyl phosphate + H2O [RHEA:11040]
Step 7 of 9: histidinol-phosphate transaminase (EC 2.6.1.9). Genes: hisC (Metin_0521, D5VRI8)
  L-histidinol phosphate + 2-oxoglutarate = 3-(imidazol-4-yl)-2-oxopropyl phosphate + L-glutamate [RHEA:23744]
Step 9 of 9: histidinol dehydrogenase (EC 1.1.1.23). Genes: hisD (Metin_0099, D5VQB8)
  L-histidinol + 2 NAD(+) + H2O = L-histidine + 2 NADH + 3 H(+) [RHEA:20641]
